Glutathione biosynthesis in Mycena chlorophos

Class: Sulfur metabolism. Proteins placed by automatic annotation (unreviewed entries).

Sub-pathway: glutathione from L-cysteine and L-glutamate
Step 1 of 2: glutamate--cysteine ligase (EC 6.3.2.2). Genes: HMN09_01044600 (A0A8H6SGG4)
  L-cysteine + L-glutamate + ATP = gamma-L-glutamyl-L-cysteine + ADP + phosphate + H(+) [RHEA:13285]

Not placed at a step:
Other members. Genes: HMN09_00334700 (A0A8H6TKA5)
